Organism: Propioniferax innocua. Proteins placed by automatic annotation (unreviewed entries).

Sub-pathway: UDP-alpha-D-glucuronate from UDP-alpha-D-glucose
Step 1 of 1: UDP-glucose 6-dehydrogenase (EC 1.1.1.22). Genes: FB460_2151 (A0A542ZDB6)
  UDP-alpha-D-glucose + 2 NAD(+) + H2O = UDP-alpha-D-glucuronate + 2 NADH + 3 H(+) [RHEA:23596]

Pathway: UDP-alpha-D-glucuronate biosynthesis (nucleotide-sugar biosynthesis) in Propioniferax innocua.
